Pathway: Human immunodeficiency virus 1 infection - Galeopterus variegatus (Sunda flying lemur)
KEGG pathway gvr05170
Organism: Galeopterus variegatus (Sunda flying lemur) (Eukaryotes > Animals > Mammals > Dermoptera)
Genes are placed on KEGG's reference pathway by orthology. The organism may not use every step.
Class: Human Diseases > Infectious disease: viral

Human immunodeficiency virus type 1 (HIV-1) , the causative agent of AIDS (acquired immunodeficiency syndrome), is a lentivirus belonging to the Retroviridae family. The primary cell surface receptor for HIV-1, the CD4 protein, and the co-receptor for HIV-1, either CCR5 or CXCR4, are found on macrophages and T lymphocytes. At the earliest step, sequential binding of virus envelope (Env) glycoprotein gp120 to CD4 and the co-receptor CCR5 or CXCR4 facilitates HIV-1 entry and has the potential to trigger critical signaling that may favor viral replication. At advanced stages of the disease, HIV-1 infection results in dramatic induction of T-cell (CD4+ T and CD8+ T cell) apoptosis both in infected and uninfected bystander T cells, a hallmark of HIV-1 pathogenesis. On the contrary, macrophages are resistant to the cytopathic effect of HIV-1 and produce virus for longer periods of time.

Interactions and regulation (reference wiring, genes placed by orthology):
- Key: -> activation, -| inhibition, => induced expression, =| repressed expression, --- binding, -+- dissociation, ..> indirect effect, -/- lost interaction, ... state change.
- FBXW11 group (FBXW11, BTRC, SKP1, CUL1, RBX1, 103583634 [SKP1], 103605443 [SKP1]) -| CD4 (ubiquitination)
- CXCR4 -> GNAI1 group (GNAI1, GNAI3, GNAI2, GNAO1); GNAQ/103604359 [GNA11]; GNB1 group (GNB1, GNB2, GNB3, GNB4, GNB5, GNG3, GNG8, GNG11, GNG13, GNGT1)
- CXCR4 -> TNF (indirect effect)
- GNAI1 group -> PIK3CD group (PIK3CD, PIK3CA, PIK3CB, PIK3R3, PIK3R2, PIK3R1)
- PIK3CD group -> PTK2; HRAS/KRAS/NRAS
- PIK3CD group -> Phosphatidylinositol-3,4,5-trisphosphate
- Phosphatidylinositol-3,4,5-trisphosphate -> AKT1 group (AKT1, AKT3, AKT2, 103605698 [AKT])
- AKT1 group -| BAD (phosphorylation)
- AKT1 group -> MTOR; NFKB1/RELA (indirect effect)
- MTOR -> RPS6KB1/RPS6KB2 (phosphorylation)
- NFKB1/RELA -> FOS/JUN (indirect effect)
- PTK2 -> PTK2B
- PTK2B --- PXN; CRKL/CRK
- HRAS/KRAS/NRAS -> RAF1
- RAF1 -> MAP2K1/MAP2K2 (phosphorylation)
- MAP2K1/MAP2K2 -> MAPK1/MAPK3 (phosphorylation)
- GNAQ/103604359 [GNA11] -> PLCG1/PLCG2
- PLCG1/PLCG2 -> D-myo-Inositol 1,4,5-trisphosphate; Diacylglycerol
- Diacylglycerol -> PRKCA group (PRKCA, PRKCB, PRKCG, 103583388 [PRKCG]) (indirect effect)
- D-myo-Inositol 1,4,5-trisphosphate -> ITPR1/103597698 [ITPR3]
- TNF -> TNFRSF1B
- TNFRSF1B -| BCL2L1 (indirect effect)
- GNB1 group -> RAC1/RAC2/RAC3
- RAC1/RAC2/RAC3 -> PAK2 group (PAK2, PAK3, PAK4, PAK5, PAK6, 103600263 [PAK1])
- PAK2 group -> LIMK1/LIMK2
- LIMK1/LIMK2 -> CFL2/CFL1
- CCR5 -> GNAI1 group; GNAQ/103604359 [GNA11]; GNB1 group
- CCR5 -> TNF (indirect effect)
- Calcium cation -> CALML5 group (CALML5, CALM1, CALML4, CALM3, CALML6, 103601309 [CALM], 103601992 [CALM]); PRKCA group
- CALML5 group --- PPP3CA group (PPP3CA, PPP3CC, PPP3CB, PPP3R2)
- PPP3CA group -> NFATC1 group (NFATC1, NFATC2, NFATC3, NFATC4) (dephosphorylation)
- TLR4 -> MYD88
- MYD88 -> the complex of IRAK1 + IRAK4
- the complex of IRAK1 + IRAK4 -> TRAF6
- TRAF6 -> the complex of MAP3K7 + TAB1 + TAB2
- the complex of MAP3K7 + TAB1 + TAB2 -> CHUK/IKBKB/IKBKG
- the complex of MAP3K7 + TAB1 + TAB2 -> MAPK1/MAPK3; MAPK13 group (MAPK13, MAPK14, MAPK12, MAPK11); MAPK8 group (MAPK8, MAPK9, 103582610 [JNK], 103603521 [JNK]) (indirect effect)
- MAPK13 group -> FOS/JUN
- FOS/JUN => TNF
- NFKB1/RELA => 103598039 [IFNA] group (103598039 [IFNA], 103598040 [IFNA], 103598043 [IFNA], 103598044 [IFNA]); 103609847 [IFNB]/103609850 [IFNB]/103584029 [IFNB]; TNF
- CGAS -> Cyclic GMP-AMP
- Cyclic GMP-AMP -> STING1/103584100 [STING1]
- STING1/103584100 [STING1] -> TBK1
- TBK1 -> IRF3 (phosphorylation)
- IRF3 => 103598039 [IFNA] group; 103609847 [IFNB]/103609850 [IFNB]/103584029 [IFNB]; APOBEC3H group (APOBEC3H, 103581391 [APOBEC3], 103581392 [APOBEC3], 103582173 [APOBEC3], 103583284 [APOBEC3], 103583285 [APOBEC3], 103584151 [APOBEC3]); SAMHD1; 103609157 [TRIM5]/103581138 [TRIM5]/103605871 [TRIM5]; BST2
- TNF -> TNFRSF1A
- TNFRSF1A -> the complex of RIPK1 + TRADD + TRAF5; the complex of FADD + TRADD
- the complex of FADD + TRADD -> CASP8
- CASP8 -> CASP3; BID
- BID -> BAX; BAK1
- BAK1 -> 103610678 [CYC]/103590229 [CYC]
- 103610678 [CYC]/103590229 [CYC] -> CASP9
- CASP9 -> CASP3
- BAX -> 103610678 [CYC]/103590229 [CYC]
- the complex of RIPK1 + TRADD + TRAF5 + TRAF2/103610047 [TRAF2] -> CHUK/IKBKB/IKBKG; MAP2K3/MAP2K6; MAP2K7
- MAP2K7 -> MAPK8 group (phosphorylation)
- MAPK8 group -> FOS/JUN
- MAP2K3/MAP2K6 -> MAPK13 group (phosphorylation)
- FASLG -> FAS
- FAS -> the complex of FADD + TRADD
- BAD -| BCL2
- BCL2 -| BAX; BAK1
- the complex of CUL4B/CUL4A + DDB1 + DCAF1 -> ATM/103601244 [ATR] (indirect effect)
- ATM/103601244 [ATR] -> CHEK1/103583154 [CHEK1] (phosphorylation)
- CHEK1/103583154 [CHEK1] -> WEE2/WEE1 (phosphorylation)
- CHEK1/103583154 [CHEK1] -| CDC25C (phosphorylation)
- CDC25C -> CDK1 (dephosphorylation)
- WEE2/WEE1 -| CDK1 (phosphorylation)
- CD3E group (CD3E, CD3G, CD3D, CD247, 103582933 [TRAV], 103604227 [TRAV], 103605353 [TRBV]) -| FASLG (indirect effect)
- the complex of TAP1/TAP2 + TAPBP --- the complex of PDIA3 + CALR/103596637 [CALR]
- the complex of PDIA3 + CALR/103596637 [CALR] --- 103609219 [MHC1] group (103609219 [MHC1], 103610244 [MHC1], 103602353 [MHC1], 103610772 [MHC1], 103606064 [MHC1], 103586434 [MHC1], 103592560 [MHC1])
- 103609219 [MHC1] group --- B2M
- 103609219 [MHC1] group ... 103609219 [MHC1] group
- 103609219 [MHC1] group --- AP1B1 group (AP1B1, AP1G1, AP1G2, AP1M2, AP1M1, AP1S1, AP1S2, AP1S3)
- the complex of ELOB + CUL5 + ELOC/103587032 [ELOC] + RNF7/103583982 [RBX2] -> APOBEC3H group (ubiquitination)

Genes:
- CD4 (103586411): T-cell surface glycoprotein CD4 [K06454]
- FBXW11 (103590184): F-box/WD repeat-containing protein 11 isoform X1 [K03362]
- BTRC (103598080): F-box/WD repeat-containing protein 1A isoform X1 [K03362]
- 103583634: S-phase kinase-associated protein 1-like [K03094]
- 103605443: LOW QUALITY PROTEIN: S-phase kinase-associated protein 1-like [K03094]
- SKP1 (103592397): S-phase kinase-associated protein 1 [K03094]
- CUL1 (103592393): cullin-1 [K03347]
- RBX1 (103585666): E3 ubiquitin-protein ligase RBX1 [K03868; EC 2.3.2.32]
- CXCR4 (103591817): C-X-C chemokine receptor type 4 [K04189]
- CCR5 (103598166): C-C chemokine receptor type 5 [K04180]
- GNAI1 (103588331): guanine nucleotide-binding protein G(i) subunit alpha-1 [K04630]
- GNAI3 (103585560): guanine nucleotide-binding protein G(k) subunit alpha [K04630]
- GNAI2 (103593713): guanine nucleotide-binding protein G(i) subunit alpha-2 isoform X1 [K04630]
- GNAO1 (103590972): guanine nucleotide-binding protein G(o) subunit alpha isoform X1 [K04534]
- PIK3CD (103586572): phosphatidylinositol 4,5-bisphosphate 3-kinase catalytic subunit delta isoform isoform X1 [K00922; EC 2.7.1.153]
- PIK3CA (103586784): phosphatidylinositol 4,5-bisphosphate 3-kinase catalytic subunit alpha isoform [K00922; EC 2.7.1.153]
- PIK3CB (103587883): phosphatidylinositol 4,5-bisphosphate 3-kinase catalytic subunit beta isoform [K00922; EC 2.7.1.153]
- PIK3R3 (103585463): LOW QUALITY PROTEIN: phosphatidylinositol 3-kinase regulatory subunit gamma [K02649]
- PIK3R2 (103593683): phosphatidylinositol 3-kinase regulatory subunit beta [K02649]
- PIK3R1 (103608454): phosphatidylinositol 3-kinase regulatory subunit alpha isoform X1 [K02649]
- PTK2 (103587023): focal adhesion kinase 1 isoform X1 [K05725; EC 2.7.10.2]
- PTK2B (103595200): protein-tyrosine kinase 2-beta [K05871; EC 2.7.10.2]
- PXN (103599798): paxillin [K05760]
- CRKL (103592708): crk-like protein [K04438]
- CRK (103608491): adapter molecule crk isoform X1 [K04438]
- AKT1 (103596384): RAC-alpha serine/threonine-protein kinase [K04456; EC 2.7.11.1]
- AKT3 (103590279): RAC-gamma serine/threonine-protein kinase [K04456; EC 2.7.11.1]
- AKT2 (103598325): RAC-beta serine/threonine-protein kinase isoform X1 [K04456; EC 2.7.11.1]
- 103605698: RAC-gamma serine/threonine-protein kinase-like [K04456; EC 2.7.11.1]
- MTOR (103601062): serine/threonine-protein kinase mTOR isoform X1 [K07203; EC 2.7.11.1]
- RPS6KB1 (103595380): ribosomal protein S6 kinase beta-1 isoform X1 [K04688; EC 2.7.11.1]
- RPS6KB2 (103589982): ribosomal protein S6 kinase beta-2 isoform X1 [K04688; EC 2.7.11.1]
- NFKB1 (103597025): nuclear factor NF-kappa-B p105 subunit [K02580]
- RELA (103595334): transcription factor p65 [K04735]
- FOS (103605891): proto-oncogene c-Fos [K04379]
- JUN (103592390): transcription factor AP-1 [K04448]
- BAD (103586204): bcl2 antagonist of cell death [K02158]
- HRAS (103610513): GTPase HRas isoform X1 [K02833]
- KRAS (103599501): GTPase KRas [K07827]
- NRAS (103589329): GTPase NRas [K07828]
- RAF1 (103590618): RAF proto-oncogene serine/threonine-protein kinase [K04366; EC 2.7.11.1]
- MAP2K1 (103596129): dual specificity mitogen-activated protein kinase kinase 1 [K04368; EC 2.7.12.2]
- MAP2K2 (103600170): dual specificity mitogen-activated protein kinase kinase 2 isoform X1 [K04369; EC 2.7.12.2]
- MAPK1 (103592192): mitogen-activated protein kinase 1 [K04371; EC 2.7.11.24]
- MAPK3 (103600324): mitogen-activated protein kinase 3 [K04371; EC 2.7.11.24]
- GNAQ (103587098): guanine nucleotide-binding protein G(q) subunit alpha [K04634]
- 103604359: guanine nucleotide-binding protein subunit alpha-11 [K04635]
- PLCG1 (103606318): 1-phosphatidylinositol 4,5-bisphosphate phosphodiesterase gamma-1 isoform X1 [K01116; EC 3.1.4.11]
- PLCG2 (103591521): 1-phosphatidylinositol 4,5-bisphosphate phosphodiesterase gamma-2 [K05859; EC 3.1.4.11]
- ITPR1 (103598637): inositol 1,4,5-trisphosphate receptor type 1 [K04958]
- 103597698: inositol 1,4,5-trisphosphate receptor type 3 [K04960]
- 103601309: calmodulin-like protein 3 [K02183]
- CALML5 (103601310): calmodulin-like protein 5 [K02183]
- CALM1 (103588449): calmodulin [K02183]
- 103601992: calmodulin-like [K02183]
- CALML4 (103591330): calmodulin-like protein 4 isoform X1 [K02183]
- CALM3 (103592983): LOW QUALITY PROTEIN: calmodulin [K02183]
- CALML6 (103599723): LOW QUALITY PROTEIN: calmodulin-like protein 6 [K02183]
- PPP3CA (103591114): serine/threonine-protein phosphatase 2B catalytic subunit alpha isoform [K04348; EC 3.1.3.16]
- PPP3CC (103598106): serine/threonine-protein phosphatase 2B catalytic subunit gamma isoform isoform X1 [K04348; EC 3.1.3.16]
- PPP3CB (103598210): serine/threonine-protein phosphatase 2B catalytic subunit beta isoform isoform X1 [K04348; EC 3.1.3.16]
- PPP3R2 (103604521): calcineurin subunit B type 2 isoform X1 [K06268]
- NFATC1 (103585050): nuclear factor of activated T-cells, cytoplasmic 1 [K04446]
- NFATC2 (103598251): nuclear factor of activated T-cells, cytoplasmic 2 isoform X1 [K17332]
- NFATC3 (103586032): nuclear factor of activated T-cells, cytoplasmic 3 [K17333]
- NFATC4 (103590142): nuclear factor of activated T-cells, cytoplasmic 4 isoform X1 [K17334]
- PRKCA (103599847): protein kinase C alpha type [K02677; EC 2.7.11.13]
- PRKCB (103592574): protein kinase C beta type isoform X1 [K19662; EC 2.7.11.13]
- 103583388: protein kinase C gamma type [K19663; EC 2.7.11.13]
- PRKCG (103599669): protein kinase C gamma type [K19663; EC 2.7.11.13]
- GNB1 (103599715): guanine nucleotide-binding protein G(I)/G(S)/G(T) subunit beta-1 [K04536]
- GNB2 (103596930): guanine nucleotide-binding protein G(I)/G(S)/G(T) subunit beta-2 [K04537]
- GNB3 (103586407): guanine nucleotide-binding protein G(I)/G(S)/G(T) subunit beta-3 isoform X1 [K07825]
- GNB4 (103586779): guanine nucleotide-binding protein subunit beta-4 [K04538]
- GNB5 (103601724): guanine nucleotide-binding protein subunit beta-5 [K04539]
- GNG3 (103591088): guanine nucleotide-binding protein G(I)/G(S)/G(O) subunit gamma-3 [K04540]
- GNG8 (103592984): guanine nucleotide-binding protein G(I)/G(S)/G(O) subunit gamma-8 isoform X1 [K04544]
- GNG11 (103589599): guanine nucleotide-binding protein G(I)/G(S)/G(O) subunit gamma-11 [K04546]
- GNG13 (103588774): guanine nucleotide-binding protein G(I)/G(S)/G(O) subunit gamma-13 [K04547]
- GNGT1 (103589588): guanine nucleotide-binding protein G(T) subunit gamma-T1 isoform X1 [K04548]
- RAC1 (103594082): ras-related C3 botulinum toxin substrate 1 [K04392]
- RAC2 (103606391): ras-related C3 botulinum toxin substrate 2 [K07860]
- RAC3 (103593345): ras-related C3 botulinum toxin substrate 3 [K07861]
- 103600263: serine/threonine-protein kinase PAK 1 [K04409; EC 2.7.11.1]
- PAK2 (103586253): serine/threonine-protein kinase PAK 2 [K04410; EC 2.7.11.1]
- PAK3 (103594793): serine/threonine-protein kinase PAK 3 isoform X1 [K05733; EC 2.7.11.1]
- PAK4 (103599260): serine/threonine-protein kinase PAK 4 isoform X1 [K05734; EC 2.7.11.1]
- PAK5 (103603905): serine/threonine-protein kinase PAK 7 [K05736; EC 2.7.11.1]
- PAK6 (103591302): serine/threonine-protein kinase PAK 6 [K05735; EC 2.7.11.1]
- LIMK1 (103597746): LIM domain kinase 1 isoform X1 [K05743; EC 2.7.11.1]
- LIMK2 (103605064): LIM domain kinase 2 [K05744; EC 2.7.11.1]
- CFL2 (103591327): cofilin-2 [K05765]
- CFL1 (103599224): cofilin-1 [K05765]
- TNF (103592383): tumor necrosis factor [K03156]
- TNFRSF1B (103605089): tumor necrosis factor receptor superfamily member 1B [K05141]
- BCL2L1 (103594063): bcl-2-like protein 1 isoform X1 [K04570]
- TLR4 (103602848): toll-like receptor 4 isoform X1 [K10160]
- MYD88 (103602129): myeloid differentiation primary response protein MyD88 [K04729]
- IRAK4 (103595699): interleukin-1 receptor-associated kinase 4 [K04733; EC 2.7.11.1]
- IRAK1 (103595100): interleukin-1 receptor-associated kinase 1 [K04730; EC 2.7.11.1]
- TRAF6 (103601167): TNF receptor-associated factor 6 [K03175; EC 2.3.2.27]
- TAB1 (103599298): TGF-beta-activated kinase 1 and MAP3K7-binding protein 1 [K04403]
- TAB2 (103593058): TGF-beta-activated kinase 1 and MAP3K7-binding protein 2 [K04404]
- MAP3K7 (103599396): mitogen-activated protein kinase kinase kinase 7 isoform X1 [K04427; EC 2.7.11.25]
- CHUK (103588798): inhibitor of nuclear factor kappa-B kinase subunit alpha [K04467; EC 2.7.11.10]
- IKBKB (103589266): inhibitor of nuclear factor kappa-B kinase subunit beta [K07209; EC 2.7.11.10]
- IKBKG (103604367): NF-kappa-B essential modulator [K07210]
- NFKBIA (103591436): LOW QUALITY PROTEIN: NF-kappa-B inhibitor alpha [K04734]
- 103598039: interferon alpha [K05414]
- 103598040: interferon alpha [K05414]
- 103598043: interferon alpha [K05414]
- 103598044: interferon alpha [K05414]
- 103609847: interferon beta [K05415]
- 103609850: interferon beta [K05415]
- 103584029: interferon beta [K05415]
- MAPK13 (103607428): mitogen-activated protein kinase 13 isoform X1 [K04441; EC 2.7.11.24]
- MAPK14 (103607442): mitogen-activated protein kinase 14 isoform X1 [K04441; EC 2.7.11.24]
- MAPK12 (103587477): mitogen-activated protein kinase 12 isoform X1 [K04441; EC 2.7.11.24]
- MAPK11 (103587478): mitogen-activated protein kinase 11 isoform X1 [K04441; EC 2.7.11.24]
- 103582610: mitogen-activated protein kinase 9-like isoform X1 [K04440; EC 2.7.11.24]
- 103603521: mitogen-activated protein kinase 10 [K04440; EC 2.7.11.24]
- MAPK8 (103585627): mitogen-activated protein kinase 8 [K04440; EC 2.7.11.24]
- MAPK9 (103606635): mitogen-activated protein kinase 9 isoform X1 [K04440; EC 2.7.11.24]
- CGAS (103595481): cyclic GMP-AMP synthase [K17834; EC 2.7.7.86]
- 103584100: stimulator of interferon genes protein-like [K12654]
- STING1 (103587190): stimulator of interferon genes protein [K12654]
- TBK1 (103590122): serine/threonine-protein kinase TBK1 [K05410; EC 2.7.11.10]
- IRF3 (103592597): interferon regulatory factor 3 [K05411]
- 103581391: DNA dC->dU-editing enzyme APOBEC-3G-like [K18750; EC 3.5.4.-]
- 103581392: DNA dC->dU-editing enzyme APOBEC-3A-like [K18750; EC 3.5.4.-]
- 103582173: DNA dC->dU-editing enzyme APOBEC-3C-like [K18750; EC 3.5.4.-]
- 103583284: DNA dC->dU-editing enzyme APOBEC-3G-like [K18750; EC 3.5.4.-]
- 103583285: DNA dC->dU-editing enzyme APOBEC-3G-like [K18750; EC 3.5.4.-]
- 103584151: DNA dC->dU-editing enzyme APOBEC-3G-like [K18750; EC 3.5.4.-]
- APOBEC3H (103600466): DNA dC->dU-editing enzyme APOBEC-3H [K18750; EC 3.5.4.-]
- SAMHD1 (103592577): deoxynucleoside triphosphate triphosphohydrolase SAMHD1 isoform X1 [K22544; EC 3.1.5.-]
- 103609157: tripartite motif-containing protein 5-like [K10648; EC 2.3.2.27]
- 103581138: LOW QUALITY PROTEIN: tripartite motif-containing protein 5-like [K10648; EC 2.3.2.27]
- 103605871: LOW QUALITY PROTEIN: tripartite motif-containing protein 5-like [K10648; EC 2.3.2.27]
- BST2 (103596833): bone marrow stromal antigen 2 [K06731]
- TNFRSF1A (103605365): tumor necrosis factor receptor superfamily member 1A [K03158]
- RIPK1 (103604452): receptor-interacting serine/threonine-protein kinase 1 isoform X1 [K02861; EC 2.7.11.1]
- TRADD (103602860): tumor necrosis factor receptor type 1-associated DEATH domain protein isoform X1 [K03171]
- TRAF5 (103599657): TNF receptor-associated factor 5 [K09849]
- 103610047: TNF receptor-associated factor 2 [K03173; EC 2.3.2.27]
- TRAF2 (103610988): TNF receptor-associated factor 2 [K03173; EC 2.3.2.27]
- MAP2K3 (103599172): dual specificity mitogen-activated protein kinase kinase 3 [K04432; EC 2.7.12.2]
- MAP2K6 (103583282): dual specificity mitogen-activated protein kinase kinase 6 [K04433; EC 2.7.12.2]
- MAP2K7 (103596394): dual specificity mitogen-activated protein kinase kinase 7 isoform X1 [K04431; EC 2.7.12.2]
- FASLG (103605950): tumor necrosis factor ligand superfamily member 6 [K04389]
- FAS (103607184): tumor necrosis factor receptor superfamily member 6 [K04390]
- FADD (103605154): FAS-associated death domain protein [K02373]
- CASP8 (103597790): caspase-8 [K04398; EC 3.4.22.61]
- BID (103594881): BH3-interacting domain death agonist [K04726]
- BAX (103587762): apoptosis regulator BAX isoform X1 [K02159]
- BAK1 (103599851): bcl-2 homologous antagonist/killer [K14021]
- BCL2 (103606686): apoptosis regulator Bcl-2 [K02161]
- 103610678: cytochrome c [K08738]
- 103590229: cytochrome c [K08738]
- CASP9 (103590595): caspase-9 [K04399; EC 3.4.22.62]
- CASP3 (103589530): caspase-3 [K02187; EC 3.4.22.56]
- 103582933: T cell receptor alpha chain V region [K10784]
- 103604227: T cell receptor alpha chain V region [K10784]
- 103605353: T-cell receptor beta chain V region [K10785]
- CD3E (103592268): T-cell surface glycoprotein CD3 epsilon chain [K06451]
- CD3G (103592270): T-cell surface glycoprotein CD3 gamma chain [K06452]
- CD3D (103592269): T-cell surface glycoprotein CD3 delta chain isoform X1 [K06450]
- CD247 (103601908): T-cell surface glycoprotein CD3 zeta chain [K06453]
- TAP1 (103608009): antigen peptide transporter 1 [K05653; EC 7.4.2.14]
- TAP2 (103608007): antigen peptide transporter 2 [K05654; EC 7.4.2.14]
- TAPBP (103597948): tapasin isoform X1 [K08058]
- PDIA3 (103598543): protein disulfide-isomerase A3 [K08056; EC 5.3.4.1]
- 103596637: calreticulin-like [K08057]
- CALR (103585635): calreticulin [K08057]
- 103609219: LOW QUALITY PROTEIN: HLA class I histocompatibility antigen, A-11 alpha chain-like [K06751]
- 103610244: LOW QUALITY PROTEIN: saoe class I histocompatibility antigen, A alpha chain-like [K06751]
- 103602353: patr class I histocompatibility antigen, A-126 alpha chain-like [K06751]
- 103610772: patr class I histocompatibility antigen, A-126 alpha chain-like [K06751]
- 103606064: patr class I histocompatibility antigen, A-2 alpha chain [K06751]
- 103586434: LOW QUALITY PROTEIN: saoe class I histocompatibility antigen, A alpha chain-like [K06751]
- 103592560: HLA class I histocompatibility antigen, alpha chain E-like [K06751]
- AP1B1 (103588197): AP-1 complex subunit beta-1 [K12392]
- AP1G1 (103597209): AP-1 complex subunit gamma-1 isoform X1 [K12391]
- AP1G2 (103585589): AP-1 complex subunit gamma-like 2 isoform X1 [K12391]
- AP1M2 (103581343): AP-1 complex subunit mu-2 [K12393]
- AP1M1 (103603068): AP-1 complex subunit mu-1 isoform X1 [K12393]
- AP1S1 (103604902): AP-1 complex subunit sigma-1A [K12394]
- AP1S2 (103599114): AP-1 complex subunit sigma-2 isoform X1 [K12394]
- AP1S3 (103594497): AP-1 complex subunit sigma-3 [K12395]
- B2M (103601963): beta-2-microglobulin [K08055]
- ELOB (103585383): transcription elongation factor B polypeptide 2 [K03873]
- ELOC (103595473): transcription elongation factor B polypeptide 1 [K03872]
- 103587032: transcription elongation factor B polypeptide 1-like [K03872]
- CUL5 (103597514): cullin-5 [K10612]
- RNF7 (103602290): RING-box protein 2 [K10611]
- 103583982: RING-box protein 2 [K10611]
- DCAF1 (103586789): protein VPRBP isoform X1 [K11789; EC 2.7.11.1]
- DDB1 (103592901): DNA damage-binding protein 1 [K10610]
- CUL4B (103602915): cullin-4B isoform X1 [K10609]
- CUL4A (103590640): cullin-4A [K10609]
- ATM (103597510): serine-protein kinase ATM [K04728; EC 2.7.11.1]
- 103601244: serine/threonine-protein kinase ATR [K06640; EC 2.7.11.1]
- CHEK1 (103608913): serine/threonine-protein kinase Chk1 [K02216; EC 2.7.11.1]
- 103583154: serine/threonine-protein kinase Chk1-like [K02216; EC 2.7.11.1]
- CDC25C (103590544): M-phase inducer phosphatase 3 [K05867; EC 3.1.3.48]
- WEE2 (103585870): wee1-like protein kinase 2 [K06632; EC 2.7.11.1]
- WEE1 (103593186): wee1-like protein kinase [K06632; EC 2.7.11.1]
- CCNB1 (103602744): G2/mitotic-specific cyclin-B1 [K05868]
- 103602482: LOW QUALITY PROTEIN: G2/mitotic-specific cyclin-B2-like [K21770]
- CCNB2 (103593976): G2/mitotic-specific cyclin-B2 [K21770]
- CCNB3 (103608978): G2/mitotic-specific cyclin-B3 [K21771]
- CDK1 (103585615): cyclin-dependent kinase 1 [K02087; EC 2.7.11.22, 2.7.11.23]

Compounds on the reference map, across all species:
Calcium cation; Diacylglycerol; D-myo-Inositol 1,4,5-trisphosphate; Phosphatidylinositol-3,4,5-trisphosphate; Cyclic GMP-AMP

Related pathways:
- Proteasome; MAPK signaling pathway; Calcium signaling pathway; NF-kappa B signaling pathway; Cell cycle; Protein processing in endoplasmic reticulum; Lysosome; mTOR signaling pathway; PI3K-Akt signaling pathway; Apoptosis; Antigen processing and presentation; Toll-like receptor signaling pathway; Cytosolic DNA-sensing pathway; TNF signaling pathway; Regulation of actin cytoskeleton
